EMBL GEMs Wohlfahrtiimonas larvae kbl006: Glutamate metabolism
Organism: Wohlfahrtiimonas larvae kbl006
3 reactions and 3 genes.
The model file names no subsystems; reactions are grouped by the subsystem or pathway that their identifiers have in BiGG, VMH, KEGG or MetaCyc, so a group may be only a fragment of its pathway.

1. Glutamine synthetase, EC 6.3.1.2
   ATP + L-Glutamate + Ammonium -> ADP + L-Glutamine + H+ + Phosphate  (cytosol)
   Genes: WP_077926227.1

2. Glutaminase, EC 6.3.5.5
   L-Glutamine + H2O -> L-Glutamate + Ammonium  (cytosol)
   Genes: WP_077926553.1

3. Glutamate dehydrogenase  NAD, EC 1.4.1.4
   L-Glutamate + H2O + Nicotinamide adenine dinucleotide -> 2-Oxoglutarate + H+ + Nicotinamide adenine dinucleotide - reduced + Ammonium  (cytosol)
   Genes: WP_077925082.1

Genes: WP_077926227.1, WP_077925082.1, WP_077926553.1